Organism: Cyanidioschyzon merolae

Inferred computationally, by protein orthology, from the curated rice pathway; names of forms and residue numbers follow that pathway's proteins.

Steps:

Step 1. pantoyl lactone+beta-alanine->pantothenate
Equation: pantoyl lactone + b-Ala -> PanK
Compartment: cytosol
Enzyme or catalyst: CYME_CMH138C, pantoate-beta-alanine ligase activity (EC 6.3.2.1)
Where:
  pantoyl lactone = (R)-pantolactone
  b-Ala = beta-alanine zwitterion
  PanK = (R)-pantothenate

Participating genes (1): CYME_CMH138C

Pathway: Pantothenate and coenzyme A biosynthesis III
Plant Reactome R-CME-1119394

Parent pathway: Cofactor biosyntheses